Protein biosynthesis > organelle machinery > plastidial ribosome
Pisum sativum, MapMan bin assignment (PLAZA 5.0)

Identifier: 17.7.2
Parent bin: Protein biosynthesis > organelle machinery
Child terms with annotated genes: Protein biosynthesis > organelle machinery > plastidial ribosome > large ribosomal subunit proteome (27); Protein biosynthesis > organelle machinery > plastidial ribosome > small ribosomal subunit proteome (28); Protein biosynthesis > organelle machinery > plastidial ribosome > plastidial ribosome-associated proteins (8)

Protein biosynthesis > organelle machinery > plastidial ribosome > large ribosomal subunit proteome (27):
Psat4g140640, Psat1g052200, Psat5g096080, Psat5g142800, Psat7g055240, Psat5g284200, Psat6g187560, Psat5g249200, Psat5g215240, Psat7g006560, Psat6g103800, Psat0s2745g0280, Psat5g001240, Psat1g056240, Psat1g066560, Psat6g225000, Psat5g110320, Psat4g007600, Psat1g221800, Psat1g199440, Psat5g146400, Psat6g009240, Psat1g016560, Psat3g082360, Psat7g223760,
Psat3g107160, Psat4g224360

Protein biosynthesis > organelle machinery > plastidial ribosome > small ribosomal subunit proteome (28):
- Psat0s2674g0040
- Psat1g046480
- Psat1g055680
- Psat1g162760
- Psat2g044400
- Psat2g044440
- Psat3g134280
- Psat3g169680
- Psat3g190920
- Psat4g041080
- Psat4g046880
- Psat4g062520
- Psat4g062640
- Psat4g136440
- Psat5g134240
- Psat5g168200
- Psat5g170120
- Psat5g206520
- Psat5g286080
- Psat5g304360
- Psat6g010760
- Psat6g111040
- Psat6g178720
- Psat6g219440
- Psat7g023960
- Psat7g115360
- Psat7g162680
- Psat7g246120

Protein biosynthesis > organelle machinery > plastidial ribosome > plastidial ribosome-associated proteins (8):
- Psat7g250480
- Psat3g064200
- Psat5g095080
- Psat6g138080
- Psat1g080040
- Psat5g072000
- Psat5g095160
- Psat5g000280
